Cell cycle organisation > mitosis and meiosis > metaphase to anaphase transition > Anaphase-Promoting Complex/Cyclosome (APC/C)-dependent ubiquitination > APC/C E3 ubiquitin protein ligase complex
Zoysia japonica ssp. nagirizaki, MapMan bin assignment (PLAZA 5.0)

Identifier: 13.3.3.1.1
Parent bin: Cell cycle organisation > mitosis and meiosis > metaphase to anaphase transition > Anaphase-Promoting Complex/Cyclosome (APC/C)-dependent ubiquitination
Child terms with annotated genes: Cell cycle organisation > mitosis and meiosis > metaphase to anaphase transition > Anaphase-Promoting Complex/Cyclosome (APC/C)-dependent ubiquitination > APC/C E3 ubiquitin protein ligase complex > platform subcomplex (2); Cell cycle organisation > mitosis and meiosis > metaphase to anaphase transition > Anaphase-Promoting Complex/Cyclosome (APC/C)-dependent ubiquitination > APC/C E3 ubiquitin protein ligase complex > arc lamp subcomplex (1); Cell cycle organisation > mitosis and meiosis > metaphase to anaphase transition > Anaphase-Promoting Complex/Cyclosome (APC/C)-dependent ubiquitination > APC/C E3 ubiquitin protein ligase complex > catalytic core subcomplex (3)

Cell cycle organisation > mitosis and meiosis > metaphase to anaphase transition > Anaphase-Promoting Complex/Cyclosome (APC/C)-dependent ubiquitination > APC/C E3 ubiquitin protein ligase complex > platform subcomplex (2):
Zjn_sc00088.1.g00600.1.sm.mkhc, Zjn_sc00007.1.g02650.1.sm.mkhc

Cell cycle organisation > mitosis and meiosis > metaphase to anaphase transition > Anaphase-Promoting Complex/Cyclosome (APC/C)-dependent ubiquitination > APC/C E3 ubiquitin protein ligase complex > arc lamp subcomplex (1):
Zjn_sc00002.1.g09000.1.sm.mkhc

Cell cycle organisation > mitosis and meiosis > metaphase to anaphase transition > Anaphase-Promoting Complex/Cyclosome (APC/C)-dependent ubiquitination > APC/C E3 ubiquitin protein ligase complex > catalytic core subcomplex (3):
- Zjn_sc00012.1.g00760.1.am.mkhc
- Zjn_sc00044.1.g04830.1.am.mkhc
- Zjn_sc03665.1.g00020.1.am.mkhc
